Organism: Brachybacterium phenoliresistens. Proteins placed by automatic annotation (unreviewed entries).

Other members. Genes: BF93_16420 (Z9JT77)

Pathway: dTDP-L-rhamnose biosynthesis (carbohydrate biosynthesis) in Brachybacterium phenoliresistens.
